Homologous recombination - Microcella humidisoli
KEGG pathway mhum03440
Organism: Microcella humidisoli (Prokaryotes > Bacteria > Actinomycetota > Microcella)
Genes are placed on KEGG's reference pathway by orthology. The organism may not use every step.
Class: Genetic Information Processing > Replication and repair

Homologous recombination (HR) is essential for the accurate repair of DNA double-strand breaks (DSBs), potentially lethal lesions. HR takes place in the late S-G2 phase of the cell cycle and involves the generation of a single-stranded region of DNA, followed by strand invasion, formation of a Holliday junction, DNA synthesis using the intact strand as a template, branch migration and resolution. It is investigated that RecA/Rad51 family proteins play a central role. The breast cancer susceptibility protein Brca2 and the RecQ helicase BLM (Bloom syndrome mutated) are tumor suppressors that maintain genome integrity, at least in part, through HR.

[Genes]
* NNL39_05070: single-stranded DNA-binding protein [K03111]
* NNL39_09495: single-stranded DNA-binding protein [K03111]
* recF (NNL39_05165): DNA replication/repair protein RecF [K03629]
* recO (NNL39_12665): DNA repair protein RecO [K03584]
* recR (NNL39_03390): recombination mediator RecR [K06187]
* recA (NNL39_10360): recombinase RecA [K03553]
* polA (NNL39_11805): DNA polymerase I [K02335; EC 2.7.7.7]
* ruvA (NNL39_12095): Holliday junction branch migration protein RuvA [K03550]
* ruvB (NNL39_12090): Holliday junction branch migration DNA helicase RuvB [K03551; EC 5.6.2.4]
* ruvC (NNL39_12100): crossover junction endodeoxyribonuclease RuvC [K01159; EC 3.1.21.10]
* NNL39_01555: ATP-dependent DNA helicase RecG [K03655; EC 5.6.2.4]
* dnaE (NNL39_11185): DNA polymerase III subunit alpha [K02337; EC 2.7.7.7]
* dnaN (NNL39_05160): DNA polymerase III subunit beta [K02338; EC 2.7.7.7]
* NNL39_03395: DNA polymerase III subunit gamma and tau [K02343; EC 2.7.7.7]
* holA (NNL39_00075): DNA polymerase III subunit delta [K02340; EC 2.7.7.7]
* holA (NNL39_12980): DNA polymerase III subunit delta [K02340; EC 2.7.7.7]
* NNL39_07275: DNA polymerase III subunit delta' [K02341; EC 2.7.7.7]
* NNL39_01895: exonuclease domain-containing protein [K02342; EC 2.7.7.7]
* NNL39_11590: 3'-5' exonuclease [K02342; EC 2.7.7.7]
* NNL39_11915: primosomal protein N' [K04066; EC 5.6.2.4]
